Organism: Mus musculus (translated from human by orthology)
Modification: phosphorylation
Evidence: text mining, prediction, high-throughput screens or automatic expansion of pathway diagrams; not curated as such by hand; the effect may be indirect

Proteins and sites reported downstream:
Eif4ebp1: Ser64 [RLIMS-P; PMID 24466059]

Upstream protein: Gspt2
Protein name: Eukaryotic peptide chain release factor GTP-binding subunit ERF3B